Organism: Halomonas lysinitropha. Proteins placed by automatic annotation (unreviewed entries).

Sub-pathway: FAD from FMN
Step 1 of 1: FAD synthase (EC 2.7.7.2); riboflavin kinase (EC 2.7.1.26). Genes: ribF (HALO32_00663, A0A5K1I9U0)
  FMN + ATP + H(+) = FAD + diphosphate [RHEA:17237]
  riboflavin + ATP = FMN + ADP + H(+) [RHEA:14357]

Pathway: FAD biosynthesis (cofactor biosynthesis) in Halomonas lysinitropha.
